GMP biosynthesis in Sulfitobacter sabulilitoris

Class: Purine metabolism. Proteins placed by automatic annotation (unreviewed entries).

Sub-pathway: GMP from XMP (L-Gln route)
Step 1 of 1: GMP synthase (glutamine-hydrolyzing) (EC 6.3.5.2). Genes: guaA (FDT80_02625, A0A5S3PJJ2)
  XMP + L-glutamine + ATP + H2O = GMP + L-glutamate + AMP + diphosphate + 2 H(+) [RHEA:11680]
